# Streptomycin biosynthesis - Corynebacterium lactis
KEGG pathway clw00521
Organism: Corynebacterium lactis (Prokaryotes > Bacteria > Actinomycetota > Corynebacterium)
Genes are placed on KEGG's reference pathway by orthology. The organism may not use every step.
Class: Metabolism > Biosynthesis of other secondary metabolites

Streptomycin is an aminocyclitol-aminoglycoside antibiotic produced by Streptomyces griseus. Streptomycin consists of aminocyclitol (streptidine), 6-deoxyhexose (streptose), and N-methyl-L-glucosamine moieties, which are formed by independent biosynthetic pathways. All of the moieties are derived from D-glucose. The streptidine moiety is synthesized via myo-inositol, which is then oxidized at C-1 and transaminated to give scyllo-inosamine. After phosphorylation, the compound is transamidinated by arginine. The same procedure is repeated at the C-3 position. The streptose moiety is made from D-glucose via a dTDP-glucose pathway. The exact biosynthetic route for the N-methyl-L-glucosamine moiety is unknown, though the biosynthetic gene cluster have been proposed.

## dTDP-L-Rha biosynthesis, Glc-1P => dTDP-L-Rha (module M00793, complete in this genome)
1. D-Glucose 1-phosphate => dTDP-glucose. dTTP + D-Glucose 1-phosphate <=> Diphosphate + dTDP-glucose (R02328, EC 2.7.7.24). Catalysed by glucose-1-phosphate thymidylyltransferase: CLAC_01495.
2. dTDP-glucose => dTDP-4-oxo-6-deoxy-D-glucose. dTDP-glucose <=> dTDP-4-oxo-6-deoxy-D-glucose + H2O (R06513, EC 4.2.1.46). Catalysed by dTDP-glucose 4,6-dehydratase: CLAC_01485.
3. dTDP-4-oxo-6-deoxy-D-glucose <=> dTDP-4-dehydro-beta-L-rhamnose (R06514, EC 5.1.3.13). Catalysed by dTDP-4-dehydrorhamnose 3,5-epimerase: CLAC_01490.
4. dTDP-4-dehydro-beta-L-rhamnose => dTDP-L-rhamnose. dTDP-L-rhamnose + NADP+ <=> dTDP-4-dehydro-beta-L-rhamnose + NADPH + H+ (R02777, EC 1.1.1.133). Catalysed by dTDP-4-dehydrorhamnose reductase: CLAC_02750.

## Further reactions
D-Glucose 1-phosphate <=> D-Glucose 6-phosphate (R08639, EC 5.4.2.2). Catalysed by phosphoglucomutase: CLAC_03005.
D-Glucose 6-phosphate <=> 1D-myo-Inositol 3-phosphate (R07324, EC 5.5.1.4). Catalysed by myo-inositol-1-phosphate synthase: CLAC_12235.
1D-myo-Inositol 3-phosphate => myo-Inositol. 1D-myo-Inositol 3-phosphate + H2O <=> myo-Inositol + Orthophosphate (R01187, EC 3.1.3.25). Catalysed by myo-inositol-1(or 4)-monophosphatase: CLAC_05700, CLAC_07580.
D-Glucose => D-Glucose 6-phosphate. ATP + D-Glucose <=> ADP + D-Glucose 6-phosphate (R00299, EC 2.7.1.2). Catalysed by glucokinase: CLAC_07980.

## Compounds on the reference map, across all species
D-Glucose; D-Glucose 6-phosphate; D-Glucose 1-phosphate; myo-Inositol; Streptomycin; dTDP-4-dehydro-beta-L-rhamnose; 2,4,6/3,5-Pentahydroxycyclohexanone; dTDP-glucose; Streptidine 6-phosphate; Streptomycin 6-phosphate; 1-Amino-1-deoxy-scyllo-inositol; Dihydrostreptomycin 6-phosphate; 1-Amino-1-deoxy-scyllo-inositol 4-phosphate; 1-Guanidino-1-deoxy-scyllo-inositol 4-phosphate; 1D-1-Guanidino-3-amino-1,3-dideoxy-scyllo-inositol; dTDP-L-rhamnose; dTDP-L-dihydrostreptose; 1D-myo-Inositol 3-phosphate; 1-Guanidino-1-deoxy-scyllo-inositol; 1D-1-Guanidino-1-deoxy-3-dehydro-scyllo-inositol; O-(1->4)-alpha-L-Dihydrostreptosyl-streptidine 6-phosphate; NDP-N-methyl-L-glucosamine; N1-Amidinostreptamine 6-phosphate; dTDP-4-oxo-6-deoxy-D-glucose

## Modules complete in this genome
dTDP-L-Rha biosynthesis, Glc-1P => dTDP-L-Rha (M00793)

## Related pathways
Polyketide sugar unit biosynthesis
